Pentose phosphate pathway in Zosterops borbonicus

Class: Carbohydrate degradation. Proteins placed by automatic annotation (unreviewed entries).

Sub-pathway: D-glyceraldehyde 3-phosphate and beta-D-fructose 6-phosphate from D-ribose 5-phosphate and D-xylulose 5-phosphate (non-oxidative stage)
Step 2 of 3: transaldolase (EC 2.2.1.2). Genes: HGM15179_005773 (A0A8K1LPP5)
  D-sedoheptulose 7-phosphate + D-glyceraldehyde 3-phosphate = D-erythrose 4-phosphate + beta-D-fructose 6-phosphate [RHEA:17053]

Sub-pathway: D-ribulose 5-phosphate from D-glucose 6-phosphate (oxidative stage)
Step 1 of 3: glucose-6-phosphate dehydrogenase (NADP(+)) (EC 1.1.1.49); glucose-6-phosphate dehydrogenase [NAD(P)(+)] (EC 1.1.1.363). Genes: HGM15179_017229 (A0A8K1G1H6)
  D-glucose 6-phosphate + NADP(+) = 6-phospho-D-glucono-1,5-lactone + NADPH + H(+) [RHEA:15841]
Step 2 of 3: 6-phosphogluconolactonase (EC 3.1.1.31). Genes: HGM15179_020409 (A0A8K1FU69)
  6-phospho-D-glucono-1,5-lactone + H2O = 6-phospho-D-gluconate + H(+) [RHEA:12556]
Step 3 of 3: phosphogluconate dehydrogenase (NADP(+)-dependent, decarboxylating) (EC 1.1.1.44). Genes: HGM15179_007654 (A0A8K1GKD0)
  6-phospho-D-gluconate + NADP(+) = D-ribulose 5-phosphate + CO2 + NADPH [RHEA:10116]

Not placed at a step:
Other members. Genes: HGM15179_007955 (A0A8K1GHS7), HGM15179_007663 (A0A8K1LM96)
